Organism: Paenibacillus nuruki. Proteins placed by automatic annotation (unreviewed entries).

Sub-pathway: L-glutamate 5-semialdehyde from L-glutamate
Step 1 of 2: glutamate 5-kinase (EC 2.7.2.11). Genes: proB (PTI45_02557, A0A1E3L2W3)
  L-glutamate + ATP = L-glutamyl 5-phosphate + ADP [RHEA:14877]
Step 2 of 2: glutamate-5-semialdehyde dehydrogenase (EC 1.2.1.41). Genes: proA (PTI45_02556, A0A1E3L2Z2)
  L-glutamate 5-semialdehyde + phosphate + NADP(+) = L-glutamyl 5-phosphate + NADPH + H(+) [RHEA:19541]

Sub-pathway: L-proline from L-glutamate 5-semialdehyde
Step 1 of 1: pyrroline-5-carboxylate reductase (EC 1.5.1.2). Genes: proC (PTI45_02555, A0A1E3L2V5)
  L-proline + NADP(+) = (S)-1-pyrroline-5-carboxylate + NADPH + 2 H(+) [RHEA:14109]
  L-proline + NAD(+) = (S)-1-pyrroline-5-carboxylate + NADH + 2 H(+) [RHEA:14105]

Pathway: L-proline biosynthesis (amino-acid biosynthesis) in Paenibacillus nuruki.
